Glycolysis in Aureimonas fodinaquatilis

Class: Carbohydrate degradation. Proteins placed by automatic annotation (unreviewed entries).

Sub-pathway: D-glyceraldehyde 3-phosphate and glycerone phosphate from D-glucose
Step 2 of 4: glucose-6-phosphate isomerase (EC 5.3.1.9). Genes: pgi (FPY71_03690, A0A5B0E3G1)
  alpha-D-glucose 6-phosphate = beta-D-fructose 6-phosphate [RHEA:11816]
Step 4 of 4: fructose-bisphosphate aldolase (EC 4.1.2.13). Genes: FPY71_03965 (A0A5B0E0W2)
  beta-D-fructose 1,6-bisphosphate = D-glyceraldehyde 3-phosphate + dihydroxyacetone phosphate [RHEA:14729]

Sub-pathway: D-glyceraldehyde 3-phosphate from glycerone phosphate
Step 1 of 1: triose-phosphate isomerase (EC 5.3.1.1). Genes: tpiA (FPY71_08175, A0A5B0DVU6)
  D-glyceraldehyde 3-phosphate = dihydroxyacetone phosphate [RHEA:18585]

Sub-pathway: pyruvate from D-glyceraldehyde 3-phosphate
Step 2 of 5: phosphoglycerate kinase (EC 2.7.2.3). Genes: pgk (FPY71_12005, A0A5B0DWM7)
  (2R)-3-phosphoglycerate + ATP = (2R)-3-phospho-glyceroyl phosphate + ADP [RHEA:14801]
Step 3 of 5: phosphoglycerate mutase (2,3-diphosphoglycerate-dependent) (EC 5.4.2.11); phosphoglycerate mutase (2,3-diphosphoglycerate-independent) (EC 5.4.2.12). Genes: gpmA (FPY71_00830, A0A5B0E1V0)
  (2R)-2-phosphoglycerate = (2R)-3-phosphoglycerate [RHEA:15901]
Step 4 of 5: phosphopyruvate hydratase (EC 4.2.1.11). Genes: eno (FPY71_08155, A0A5B0DUM7)
  (2R)-2-phosphoglycerate = phosphoenolpyruvate + H2O [RHEA:10164]
Step 5 of 5: pyruvate kinase (EC 2.7.1.40). Genes: pyk (FPY71_04730, A0A5B0E263)
  pyruvate + ATP = phosphoenolpyruvate + ADP + H(+) [RHEA:18157]
